# Ether lipid metabolism - Cavia porcellus (domestic guinea pig)
KEGG pathway cpoc00565
Organism: Cavia porcellus (domestic guinea pig) (Eukaryotes > Animals > Mammals > Rodents)
Genes are placed on KEGG's reference pathway by orthology. The organism may not use every step.
Class: Metabolism > Lipid metabolism

Sulfoglycolipids biosynthesis, ceramide/1-alkyl-2-acylglycerol => sulfatide/seminolipid (module M00067, complete in this genome)
Step 1: N-Acylsphingosine => Galactosylceramide. UDP-alpha-D-galactose + N-Acylsphingosine <=> UDP + Galactosylceramide (R01500, EC 2.4.1.47). Catalysed by ceramide galactosyltransferase: Ugt8 (100718939).
Step 2: Galactosylceramide => Sulfatide. 3'-Phosphoadenylyl sulfate + Galactosylceramide <=> Adenosine 3',5'-bisphosphate + Sulfatide (R04017, EC 2.8.2.11). Catalysed by galactosylceramide sulfotransferase: Gal3st1 (100735507).
Step 3: New starting compound: 1-Alkyl-2-acylglycerol => Galactosyl-1-alkyl-2-acylglycerol. 1-Alkyl-2-acylglycerol + UDP-alpha-D-galactose <=> Galactosyl-1-alkyl-2-acylglycerol + UDP (R10804, EC 2.4.1.47). Catalysed by ceramide galactosyltransferase: Ugt8.
Step 4: Galactosyl-1-alkyl-2-acylglycerol => Seminolipid. 3'-Phosphoadenylyl sulfate + Galactosyl-1-alkyl-2-acylglycerol <=> Adenosine 3',5'-bisphosphate + Seminolipid (R10805, EC 2.8.2.11). Catalysed by galactosylceramide sulfotransferase: Gal3st1.

Further reactions
  1-(1-Alkenyl)-sn-glycero-3-phosphocholine => sn-Glycero-3-phosphocholine. 1-(1-Alkenyl)-sn-glycero-3-phosphocholine + H2O <=> Aldehyde + sn-Glycero-3-phosphocholine (R02745, EC 3.3.2.2). Catalysed by alkenylglycerophosphocholine hydrolase: Tmem86b (100713815), Tmem86a (100735970).
  sn-Glycero-3-phosphoethanolamine => 1-(1-Alkenyl)-sn-glycero-3-phosphoethanolamine. 1-(1-Alkenyl)-sn-glycero-3-phosphoethanolamine + H2O <=> Aldehyde + sn-Glycero-3-phosphoethanolamine (R03415, EC 3.3.2.2). Catalysed by alkenylglycerophosphocholine hydrolase: Tmem86b, Tmem86a.
  1-(1-Alkenyl)-sn-glycero-3-phosphoethanolamine => O-1-Alk-1-enyl-2-acyl-sn-glycero-3-phosphoethanolamine. Acyl-CoA + 1-(1-Alkenyl)-sn-glycero-3-phosphoethanolamine <=> CoA + O-1-Alk-1-enyl-2-acyl-sn-glycero-3-phosphoethanolamine (R04413, EC 2.3.1.121). Catalysed by lysophospholipid acyltransferase: Lpcat4 (100727980).
  O-1-Alk-1-enyl-2-acyl-sn-glycero-3-phosphoethanolamine => 1-(1-Alkenyl)-sn-glycero-3-phosphoethanolamine. O-1-Alk-1-enyl-2-acyl-sn-glycero-3-phosphoethanolamine + H2O <=> 1-(1-Alkenyl)-sn-glycero-3-phosphoethanolamine + Carboxylate (R07379, EC 3.1.1.4). Catalysed by secretory phospholipase A2: Pla2g2a (100135599), Pla2g12a (100713638), Pla2g12b (100716470), Pla2g2c (100727590), Pla2g2f (100727867), Pla2g2d (100728149), Pla2g5 (100728430), 100731109, Pla2g3 (100731689), Pla2g2e (100732208), Pla2g1b (100732984), Pla2g10 (100733072); phospholipase B1, membrane-associated: Plb1 (100135633); cytosolic phospholipase A2: Pla2g4a (100715719), Pla2g4e (100721732), Pla2g4d (100734841), Pla2g4f (100735123); calcium-independent phospholipase A2: Pla2g6 (100726758); HRAS-like suppressor 3: Plaat3 (100723254), 100731098.
  1-(1-Alkenyl)-sn-glycero-3-phosphoethanolamine => 1-(1-Alkenyl)-sn-glycerol. 1-(1-Alkenyl)-sn-glycero-3-phosphoethanolamine + H2O <=> 1-(1-Alkenyl)-sn-glycerol + Ethanolamine phosphate (R07380, EC 3.1.4.-). Catalysed by ectonucleotide pyrophosphatase/phosphodiesterase family member 6: Enpp6 (100719132).
  1-(1-Alkenyl)-sn-glycero-3-phosphoethanolamine => 1-(1-Alkenyl)-sn-glycero-3-phosphate. 1-(1-Alkenyl)-sn-glycero-3-phosphoethanolamine + H2O <=> 1-(1-Alkenyl)-sn-glycero-3-phosphate + Ethanolamine (R07388, EC 3.1.4.39). Catalysed by ectonucleotide pyrophosphatase/phosphodiesterase family member 2: Enpp2 (100722506); lysophospholipase D: Gdpd1 (100720703), Gdpd3 (100725963).
  O-1-Alk-1-enyl-2-acyl-sn-glycero-3-phosphoethanolamine <=> 1-Alkenyl-2-acylglycerol. O-1-Alk-1-enyl-2-acyl-sn-glycero-3-phosphoethanolamine + CMP <=> 1-Alkenyl-2-acylglycerol + CDP-ethanolamine (R07384, EC 2.7.8.1). Catalysed by ethanolaminephosphotransferase: Selenoi (100724114); choline/ethanolamine phosphotransferase: Cept1 (100736166).
  O-1-Alk-1-enyl-2-acyl-sn-glycero-3-phosphoethanolamine => 2-Acyl-1-(1-alkenyl)-sn-glycero-3-phosphate. O-1-Alk-1-enyl-2-acyl-sn-glycero-3-phosphoethanolamine + H2O <=> 2-Acyl-1-(1-alkenyl)-sn-glycero-3-phosphate + Ethanolamine (R07385, EC 3.1.4.4). Catalysed by phospholipase D1/2: Pld2 (100721224), Pld1 (100734216); phospholipase D3/4: Pld3 (100722306), Pld4 (100725266).
  1-Alkyl-2-acetyl-sn-glycerol => 2-Acetyl-1-alkyl-sn-glycero-3-phosphocholine. CDP-choline + 1-Alkyl-2-acetyl-sn-glycerol <=> CMP + 2-Acetyl-1-alkyl-sn-glycero-3-phosphocholine (R04321, EC 2.7.8.2). Catalysed by diacylglycerol cholinephosphotransferase: Chpt1 (100718704); choline/ethanolamine phosphotransferase: Cept1.
  2-Acetyl-1-alkyl-sn-glycero-3-phosphocholine => 1-Organyl-2-lyso-sn-glycero-3-phosphocholine. 2-Acetyl-1-alkyl-sn-glycero-3-phosphocholine + H2O <=> 1-Organyl-2-lyso-sn-glycero-3-phosphocholine + Acetate (R04452, EC 3.1.1.47). Catalysed by platelet-activating factor acetylhydrolase: Pla2g7 (100135600), Pafah2 (100732486), 100732766; platelet-activating factor acetylhydrolase IB subunit alpha: Pafah1b1 (100734716); platelet-activating factor acetylhydrolase IB subunit beta/gamma: Pafah1b2 (100731662), Pafah1b3 (100735531).
  1-Organyl-2-lyso-sn-glycero-3-phosphocholine => 2-Acetyl-1-alkyl-sn-glycero-3-phosphocholine. Acetyl-CoA + 1-Organyl-2-lyso-sn-glycero-3-phosphocholine <=> CoA + 2-Acetyl-1-alkyl-sn-glycero-3-phosphocholine (R03437, EC 2.3.1.67). Catalysed by lysophosphatidylcholine acyltransferase / lyso-PAF acetyltransferase: 100719929, Lpcat2 (100723304), Lpcat1 (100731890); lysophospholipid acyltransferase: Lpcat4.
  1-Organyl-2-lyso-sn-glycero-3-phosphocholine => 1-Radyl-2-acyl-sn-glycero-3-phosphocholine. Acyl-CoA + 1-Organyl-2-lyso-sn-glycero-3-phosphocholine <=> CoA + 1-Radyl-2-acyl-sn-glycero-3-phosphocholine (R03438, EC 2.3.1.23). Catalysed by lysophosphatidylcholine acyltransferase / lyso-PAF acetyltransferase: 100719929, Lpcat2, Lpcat1.
  1-Radyl-2-acyl-sn-glycero-3-phosphocholine => 1-Organyl-2-lyso-sn-glycero-3-phosphocholine. 1-Radyl-2-acyl-sn-glycero-3-phosphocholine + H2O <=> 1-Organyl-2-lyso-sn-glycero-3-phosphocholine + Carboxylate (R07387, EC 3.1.1.4). Catalysed by secretory phospholipase A2: Pla2g2a, Pla2g12a, Pla2g12b, Pla2g2c, Pla2g2f, Pla2g2d, Pla2g5, 100731109, Pla2g3, Pla2g2e, Pla2g1b, Pla2g10; phospholipase B1, membrane-associated: Plb1; cytosolic phospholipase A2: Pla2g4a, Pla2g4e, Pla2g4d, Pla2g4f; calcium-independent phospholipase A2: Pla2g6; HRAS-like suppressor 3: Plaat3, 100731098.
  2-Acyl-1-alkyl-sn-glycero-3-phosphate => 1-Alkyl-2-acylglycerol. 2-Acyl-1-alkyl-sn-glycero-3-phosphate + H2O <=> 1-Alkyl-2-acylglycerol + Orthophosphate (R04162, EC 3.1.3.4). Catalysed by phospholipid phosphatase: Plpp1 (100135603), Plpp3 (100713443), Plpp2 (100734582).
  1-Alkyl-2-acylglycerol => 1-Alkyl-2-acylglycerophosphoethanolamine. CDP-ethanolamine + 1-Alkyl-2-acylglycerol <=> CMP + 1-Alkyl-2-acylglycerophosphoethanolamine (R06364, EC 2.7.8.1). Catalysed by ethanolaminephosphotransferase: Selenoi; choline/ethanolamine phosphotransferase: Cept1.
  1-Alkyl-2-acylglycerophosphoethanolamine => O-1-Alk-1-enyl-2-acyl-sn-glycero-3-phosphoethanolamine. 1-Alkyl-2-acylglycerophosphoethanolamine + 2 Ferrocytochrome b5 + Oxygen + 2 H+ <=> O-1-Alk-1-enyl-2-acyl-sn-glycero-3-phosphoethanolamine + 2 Ferricytochrome b5 + 2 H2O (R04571, EC 1.14.19.77). Catalysed by plasmanylethanolamine desaturase: Peds1 (100727302).
  1-Alkyl-2-acylglycerol => 1-Radyl-2-acyl-sn-glycero-3-phosphocholine. 1-Alkyl-2-acylglycerol + CDP-choline <=> 1-Radyl-2-acyl-sn-glycero-3-phosphocholine + CMP (R07389, EC 2.7.8.2). Catalysed by diacylglycerol cholinephosphotransferase: Chpt1; choline/ethanolamine phosphotransferase: Cept1.
  Acylglycerone phosphate => O-Alkylglycerone phosphate. Acylglycerone phosphate + Long-chain alcohol <=> O-Alkylglycerone phosphate + Long-chain acid anion (R04311, EC 2.5.1.26). Catalysed by alkyldihydroxyacetonephosphate synthase: Agps (100734021).

Modules complete in this genome
  Sulfoglycolipids biosynthesis, ceramide/1-alkyl-2-acylglycerol => sulfatide/seminolipid (M00067)
